Gluconeogenesis in Podargus strigoides

Class: Carbohydrate biosynthesis. Proteins placed by automatic annotation (unreviewed entries).

Member: phosphoenolpyruvate carboxykinase (GTP) (EC 4.1.1.32). Genes: Pck1 (PODSTR_R03391, A0A7L4GRE9)
  oxaloacetate + GTP = phosphoenolpyruvate + GDP + CO2 [RHEA:10388]
  L-seryl-[protein] + GTP = O-phospho-L-seryl-[protein] + GDP + H(+) [RHEA:64020]
Member: fructose-bisphosphatase (EC 3.1.3.11). Genes: Fbp2 (PODSTR_R08126, A0A7L4GSA9), Fbp1 (PODSTR_R08125, A0A7L4GTL2)
  beta-D-fructose 1,6-bisphosphate + H2O = beta-D-fructose 6-phosphate + phosphate [RHEA:11064]
Member: glucose-6-phosphatase (EC 3.1.3.9). Genes: G6pc2 (PODSTR_R13487, A0A7L4H3P4), G6pc (PODSTR_R04581, A0A7L4H4M5)
  D-glucose 6-phosphate + H2O = D-glucose + phosphate [RHEA:16689]
Member: triose-phosphate isomerase (EC 5.3.1.1); methylglyoxal synthase (EC 4.2.3.3). Genes: Tpi1 (PODSTR_R08914, A0A7L4HE53)
  D-glyceraldehyde 3-phosphate = dihydroxyacetone phosphate [RHEA:18585]
  dihydroxyacetone phosphate = methylglyoxal + phosphate [RHEA:17937]
